A KEGG organism pathway
Organism: Sorghum bicolor (sorghum) (Eukaryotes > Plants > Monocots > Grass family)
Projected from a reference pathway through KEGG orthologs, so not all of it need apply to this organism.

[Reactions]
* GM1 => GM2. GM1 + H2O <=> GM2 + D-Galactose (R06010, EC 3.2.1.23). Catalysed by beta-galactosidase: 8068989.
* GM2 => GM3. GM2 + H2O <=> GM3 + N-Acetyl-D-galactosamine (R06004, EC 3.2.1.52). Catalysed by hexosaminidase: 110430033, 110434167, 8056382, 8067346, 8085291.

The pathway described above: Glycosphingolipid biosynthesis - ganglio series - Sorghum bicolor (sorghum)
KEGG pathway sbi00604
Class: Metabolism > Glycan biosynthesis and metabolism
